Organism: Helicobacter bilis ATCC 43879. Proteins placed by automatic annotation (unreviewed entries).

Sub-pathway: D-glyceraldehyde 3-phosphate and beta-D-fructose 6-phosphate from D-ribose 5-phosphate and D-xylulose 5-phosphate (non-oxidative stage)
Step 2 of 3: transaldolase (EC 2.2.1.2). Genes: tal (HRAG_00545, C3XEP9)
  D-sedoheptulose 7-phosphate + D-glyceraldehyde 3-phosphate = D-erythrose 4-phosphate + beta-D-fructose 6-phosphate [RHEA:17053]

Pathway: pentose phosphate pathway (carbohydrate degradation) in Helicobacter bilis ATCC 43879.
